Organism: Vulcanisaeta moutnovskia 768-28. Proteins placed by automatic annotation (unreviewed entries).

Other members. Genes: VMUT_1375 (F0QSR3), VMUT_0336 (F0QTT3)

Pathway: fatty acid beta-oxidation (lipid metabolism) in Vulcanisaeta moutnovskia 768-28.
